A KEGG organism pathway
Organism: Bacillus nitratireducens (Prokaryotes > Bacteria > Bacilli > Bacillus)
The steps and any description are KEGG's general ones. This genome's genes are matched to them by orthology.

Interactions and regulation (reference wiring, genes placed by orthology)
- Key: -> activation, -| inhibition, => induced expression, =| repressed expression, --- binding, -+- dissociation, ..> indirect effect, -/- lost interaction, ... state change.
- GSN03_07490 [MMAB] -> Cob(II)alamin (binding/association)

Genes
- GSN03_07490: cob(I)yrinic acid a,c-diamide adenosyltransferase [K00798; EC 2.5.1.17]
- metH (GSN03_20250): methionine synthase [K00548; EC 2.1.1.13]

This pathway is Cobalamin transport and metabolism - Bacillus nitratireducens.
KEGG pathway bnt04980
Class: Organismal Systems > Digestive system
